Organism: Oryza sativa Kitaake
Source: MapMan bin assignment (PLAZA 5.0)

Genes assigned to this bin (1):
- OsKitaake06g245300

MapMan bin: Redox homeostasis > thiol-based redox regulation > thioredoxin activities > O-type thioredoxin
Identifier: 10.4.3.3
Parent bin: Redox homeostasis > thiol-based redox regulation > thioredoxin activities
